Organism: Proteus vulgaris. Proteins placed by automatic annotation (unreviewed entries).

Sub-pathway: 3-deoxy-D-manno-octulosonate from D-ribulose 5-phosphate
Step 2 of 3: 3-deoxy-8-phosphooctulonate synthase (EC 2.5.1.55). Genes: kdsA (GTH24_10265, A0A6G6SIJ5)
  D-arabinose 5-phosphate + phosphoenolpyruvate + H2O = 3-deoxy-alpha-D-manno-2-octulosonate-8-phosphate + phosphate [RHEA:14053]
Step 3 of 3: 3-deoxy-manno-octulosonate-8-phosphatase (EC 3.1.3.45). Genes: kdsC (GTH24_02615, A0A6G6SDR0)
  3-deoxy-alpha-D-manno-2-octulosonate-8-phosphate + H2O = 3-deoxy-alpha-D-manno-oct-2-ulosonate + phosphate [RHEA:11500]

Pathway: 3-deoxy-D-manno-octulosonate biosynthesis (carbohydrate biosynthesis) in Proteus vulgaris.
